A KEGG organism pathway
Organism: Ornithorhynchus anatinus (platypus) (Eukaryotes > Animals > Mammals > Monotremata)
The steps and any description are KEGG's general ones. This genome's genes are matched to them by orthology.

Interactions and regulation (reference wiring, genes placed by orthology):
* PRNP changes state to PRNP.
* PRNP binds NCAM2/NCAM1 and LAMC1.
* PRNP activates STIP1 and FYN.
* PRNP indirectly activates SOD1.
* PRNP indirectly inhibits BAX.
* STIP1 activates 3',5'-Cyclic AMP.
* 3',5'-Cyclic AMP activates PRKACB/PRKACA.
* PRNP binds HSPA5.
* Calcium cation activates PPP3CC group (PPP3CC, PPP3CA, PPP3CB, PPP3R1).
* PPP3CC group activates BAD by dephosphorylation.
* PRNP inhibits HSPA5.
* PRNP indirectly activates RYR1/RYR2/RYR3 and ITPR1/ITPR2/ITPR3.
* HSPA5 inhibits EIF2AK3.
* EIF2AK3 activates EIF2S1.
* EIF2S1 activates ATF4.
* ATF4 induces expression of DDIT3.
* PRNP inhibits CACNA1B group (CACNA1B, CACNA1C, CACNA1D, CACNA1F, CACNA1S).
* PRNP inhibits the complex of PSMA6 group (PSMA6, PSMA2, PSMA4, PSMA7, PSMA5, PSMA1, PSMA3, PSMB6, PSMB7, PSMB3, PSMB2, PSMB5, PSMB1, PSMB4) + PSMC2 group (PSMC2, PSMC1, PSMC4, PSMC6, PSMC3, PSMC5, PSMD2, PSMD1, PSMD3, PSMD9, PSMD12, PSMD11, PSMD6, PSMD7, PSMD13, PSMD14, PSMD8, ADRM1, SEM1).
* APAF1 activates CASP9.
* CASP9 activates CASP3.
* 100077443 [CYC] activates CASP9.
* PRNP changes state to PRNP.
* PRNP changes state to PRNP.
* PRNP indirectly activates NOTCH1.
* PRNP activates CAV1 group (CAV1, CAV2, CAV3, 100091379 [CAV2]).
* CAV1 group activates FYN.
* FYN activates PIK3CB group (PIK3CB, PIK3CA, PIK3CD, PIK3R2, PIK3R3, PIK3R1).
* PIK3CB group activates PRKCD.
* PRKCD activates the complex of CYBB + 100084242 [CYBA] + NCF1 + NCF2 + RAC1/RAC2 + NCF4.
* The complex of CYBB + 100084242 [CYBA] + NCF1 + NCF2 + RAC1/RAC2 + NCF4 activates MAPK1/MAPK3.
* The complex of CYBB + 100084242 [CYBA] + NCF1 + NCF2 + RAC1/RAC2 + NCF4 activates Hydrogen peroxide/Superoxide.
* MAPK1/MAPK3 activates CREB1 group (CREB1, ATF2, ATF4, CREB3L3, CREB3L2, CREB3L1, CREB3, CREB5, ATF6B).
* CREB1 group induces expression of EGR1.
* PRNP activates GSK3B and CSNK2A2/CSNK2A1/CSNK2B.
* CSNK2A2/CSNK2A1/CSNK2B inhibits KIF5B group (KIF5B, KIF5C, KIF5A, KLC1, KLC4, KLC2, KLC3) by phosphorylation.
* GSK3B inhibits KIF5B group by phosphorylation.

Genes:
* PRNP (100086593): major prion protein isoform X1 [K05634]
* NCAM2 (100081069): neural cell adhesion molecule 2 [K06491]
* NCAM1 (100085373): neural cell adhesion molecule 1 [K06491]
* LAMC1 (100085738): laminin, gamma 1 (formerly LAMB2) [K05635]
* SOD1 (114817987): superoxide dismutase [Cu-Zn] [K04565; EC 1.15.1.1]
* STIP1 (100080264): stress-induced-phosphoprotein 1 isoform X1 [K09553]
* PRKACB (100078846): cAMP-dependent protein kinase catalytic subunit alpha-like [K04345; EC 2.7.11.11]
* PRKACA (100088079): cAMP-dependent protein kinase catalytic subunit alpha-like [K04345; EC 2.7.11.11]
* BAX (114814649): apoptosis regulator BAX isoform X1 [K02159]
* FYN (100073798): tyrosine-protein kinase Fyn-like [K05703; EC 2.7.10.2]
* GRIN1 (100082705): glutamate [NMDA] receptor subunit zeta-1-like [K05208]
* GRIN2A (100074436): glutamate [NMDA] receptor subunit epsilon-1-like [K05209]
* GRIN2B (100090612): glutamate [NMDA] receptor subunit epsilon-2-like [K05210]
* GRIN2C (100681823): LOW QUALITY PROTEIN: glutamate receptor ionotropic, NMDA 2C [K05211]
* GRIN2D (100084653): glutamate receptor ionotropic, NMDA 2D [K05212]
* GRIN3A (100080844): glutamate receptor, ionotropic, N-methyl-D-aspartate 3A [K05213]
* GRIN3B (100092855): glutamate receptor ionotropic, NMDA 3B [K05214]
* CACNA1B (100681261): calcium channel, voltage-dependent, N type, alpha 1B subunit [K04849]
* CACNA1C (100082618): voltage-dependent L-type calcium channel subunit alpha-1C [K04850]
* CACNA1D (100077296): voltage-dependent L-type calcium channel subunit alpha-1D [K04851]
* CACNA1F (100075939): voltage-dependent L-type calcium channel subunit alpha-1F-like [K04853]
* CACNA1S (100093447): voltage-dependent L-type calcium channel subunit alpha-1S-like [K04857]
* HSPA5 (100681083): 78 kDa glucose-regulated protein-like [K09490; EC 5.6.1.10]
* EIF2AK3 (100081193): eukaryotic translation initiation factor 2-alpha kinase 3 [K08860; EC 2.7.11.1]
* EIF2S1 (100074113): eukaryotic translation initiation factor 2 subunit 1-like [K03237]
* ATF4 (100089902): cyclic AMP-dependent transcription factor ATF-4-like [K04374]
* DDIT3 (103167225): DNA damage-inducible transcript 3 protein [K04452]
* RYR1 (100681936): ryanodine receptor 1 [K04961]
* RYR2 (100084273): ryanodine receptor 2-like [K04962]
* RYR3 (100089020): ryanodine receptor 3 [K04963]
* ITPR1 (100075749): inositol 1,4,5-trisphosphate receptor type 1 isoform X1 [K04958]
* ITPR2 (103164954): inositol 1,4,5-trisphosphate receptor type 2 [K04959]
* ITPR3 (100088770): inositol 1,4,5-trisphosphate receptor type 3 [K04960]
* PPP3CC (100087467): protein phosphatase 3, catalytic subunit, gamma isozyme [K04348; EC 3.1.3.16]
* PPP3CA (100083890): protein phosphatase 3, catalytic subunit, alpha isozyme [K04348; EC 3.1.3.16]
* PPP3CB (100073776): protein phosphatase 3, catalytic subunit, beta isozyme [K04348; EC 3.1.3.16]
* PPP3R1 (100083665): calcineurin subunit B type 1-like [K06268]
* BAD (114810030): bcl2-associated agonist of cell death [K02158]
* VDAC1 (100079428): voltage-dependent anion-selective channel protein 1-like [K05862]
* VDAC2 (100075011): voltage-dependent anion-selective channel protein 2-like [K15040]
* VDAC3 (100076584): voltage-dependent anion-selective channel protein 3-like [K15041]
* SLC25A5 (100080434): ADP/ATP translocase 2-like [K05863]
* SLC25A4 (100087351): ADP/ATP translocase 1 [K05863]
* SLC25A31 (114812883): ADP/ATP translocase 4 [K05863]
* PPIF (100073904): peptidyl-prolyl cis-trans isomerase F [K09565; EC 5.2.1.8]
* APAF1 (100073402): apoptotic peptidase activating factor 1 [K02084]
* 100077443: cytochrome c-like [K08738]
* CASP9 (100092345): caspase-9-like [K04399; EC 3.4.22.62]
* CASP3 (100087105): caspase-3-like [K02187; EC 3.4.22.56]
* MCU (100077394): calcium uniporter protein, mitochondrial [K20858]
* ND1 (808708): NADH dehydrogenase subunit 1 [K03878; EC 7.1.1.2]
* ND2 (808700): NADH dehydrogenase subunit 2 [K03879; EC 7.1.1.2]
* ND3 (808710): NADH dehydrogenase subunit 3 [K03880; EC 7.1.1.2]
* ND4 (808699): NADH dehydrogenase subunit 4 [K03881; EC 7.1.1.2]
* ND4L (808698): NADH dehydrogenase subunit 4L [K03882; EC 7.1.1.2]
* ND5 (808701): NADH dehydrogenase subunit 5 [K03883; EC 7.1.1.2]
* ND6 (808706): NADH dehydrogenase subunit 6 [K03884; EC 7.1.1.2]
* NDUFV1 (100092852): NADH dehydrogenase [ubiquinone] flavoprotein 1 [K03942; EC 7.1.1.2]
* NDUFV2 (100076572): NADH dehydrogenase [ubiquinone] flavoprotein 2 [K03943; EC 7.1.1.2]
* NDUFV3 (100080859): NADH dehydrogenase [ubiquinone] flavoprotein 3, mitochondrial isoform X2 [K03944]
* NDUFA1 (100078945): NADH dehydrogenase [ubiquinone] 1 alpha subcomplex subunit 1-like [K03945]
* NDUFA2 (100088525): NADH dehydrogenase [ubiquinone] 1 alpha subcomplex subunit 2-like [K03946]
* NDUFA3 (103169972): NADH dehydrogenase [ubiquinone] 1 alpha subcomplex subunit 3 [K03947]
* COXFA4 (100089801): NADH dehydrogenase [ubiquinone] 1 alpha subcomplex subunit 4-like [K03948]
* COXFA4L2 (114814719): NADH dehydrogenase [ubiquinone] 1 alpha subcomplex subunit 4-like 2 [K03948]
* NDUFA5 (100076349): NADH dehydrogenase [ubiquinone] 1 alpha subcomplex subunit 5-like [K03949]
* NDUFA6 (100086818): NADH dehydrogenase [ubiquinone] 1 alpha subcomplex subunit 6-like [K03950]
* NDUFA7 (103171189): NADH dehydrogenase [ubiquinone] 1 alpha subcomplex subunit 7 [K03951]
* NDUFA8 (100081651): NADH dehydrogenase [ubiquinone] 1 alpha subcomplex subunit 8-like [K03952]
* NDUFA9 (100085363): NADH dehydrogenase [ubiquinone] 1 alpha subcomplex subunit 9 [K03953]
* NDUFA10 (100080496): NADH dehydrogenase [ubiquinone] 1 alpha subcomplex subunit 10 [K03954]
* NDUFAB1 (100073665): acyl carrier protein [K03955]
* NDUFA11 (100082311): NADH dehydrogenase [ubiquinone] 1 alpha subcomplex subunit 11-like [K03956]
* NDUFA12 (100073802): NADH dehydrogenase [ubiquinone] 1 alpha subcomplex subunit 12-like [K11352]
* NDUFA13 (100682250): NADH dehydrogenase [ubiquinone] 1 alpha subcomplex subunit 13 [K11353]
* NDUFB1 (103167180): NADH dehydrogenase [ubiquinone] 1 beta subcomplex subunit 1 [K03957]
* NDUFB2 (100086429): NADH dehydrogenase [ubiquinone] 1 beta subcomplex subunit 2 [K03958]
* NDUFB3 (100089265): NADH dehydrogenase [ubiquinone] 1 beta subcomplex subunit 3-like [K03959]
* NDUFB4 (100089450): NADH dehydrogenase [ubiquinone] 1 beta subcomplex subunit 4-like [K03960]
* NDUFB5 (100083885): NADH dehydrogenase [ubiquinone] 1 beta subcomplex subunit 5 [K03961]
* NDUFB6 (100680990): NADH dehydrogenase [ubiquinone] 1 beta subcomplex subunit 6-like [K03962]
* NDUFB7 (114813135): NADH dehydrogenase [ubiquinone] 1 beta subcomplex subunit 7 [K03963]
* NDUFB8 (100084515): NADH dehydrogenase [ubiquinone] 1 beta subcomplex subunit 8 [K03964]
* NDUFB9 (100080588): NADH dehydrogenase [ubiquinone] 1 beta subcomplex subunit 9-like [K03965]
* NDUFB10 (100081152): NADH dehydrogenase [ubiquinone] 1 beta subcomplex subunit 10-like [K03966]
* NDUFB11 (114812795): NADH dehydrogenase [ubiquinone] 1 beta subcomplex subunit 11, mitochondrial [K11351]
* NDUFS1 (100085312): NADH-ubiquinone oxidoreductase 75 kDa subunit [K03934; EC 7.1.1.2]
* NDUFS2 (114807989): NADH dehydrogenase [ubiquinone] iron-sulfur protein 2, mitochondrial [K03935; EC 7.1.1.2]
* NDUFS3 (100082649): NADH dehydrogenase [ubiquinone] iron-sulfur protein 3 [K03936; EC 7.1.1.2]
* NDUFS4 (100075551): NADH dehydrogenase [ubiquinone] iron-sulfur protein 4 [K03937]
* NDUFS5 (100076967): NADH dehydrogenase [ubiquinone] iron-sulfur protein 5-like [K03938]
* NDUFS6 (100081627): NADH dehydrogenase [ubiquinone] iron-sulfur protein 6 [K03939]
* NDUFS7 (100076603): NADH dehydrogenase [ubiquinone] iron-sulfur protein 7 [K03940; EC 7.1.1.2]
* NDUFS8 (114809999): NADH dehydrogenase [ubiquinone] iron-sulfur protein 8, mitochondrial [K03941; EC 7.1.1.2]
* NDUFC1 (100092030): NADH dehydrogenase [ubiquinone] 1 subunit C1 [K03967]
* 114805804: NADH dehydrogenase (ubiquinone) 1 subunit C2 [K03968]
* SDHA (100083131): succinate dehydrogenase [ubiquinone] flavoprotein subunit [K00234; EC 1.3.5.1]
* SDHB (100074487): succinate dehydrogenase [ubiquinone] iron-sulfur subunit [K00235; EC 1.3.5.1]
* SDHC (100089418): succinate dehydrogenase cytochrome b560 subunit [K00236]
* SDHD (114815211): succinate dehydrogenase [ubiquinone] cytochrome b small subunit, mitochondrial isoform X1 [K00237]
* 100074926: cytochrome b-c1 complex subunit Rieske [K00411; EC 7.1.1.8]
* CYTB (808703): cytochrome b [K00412]
* 107546954: ubiquinol-cytochrome c reductase cytochrome c1 subunit [K00413]
* UQCRC1 (100074417): ubiquinol-cytochrome c reductase core protein I [K00414]
* 100077249: cytochrome b-c1 complex subunit 2 [K00415]
* 114818207: ubiquinol-cytochrome c reductase subunit 6 [K00416]
* 100073821: cytochrome b-c1 complex subunit 7-like [K00417]
* 100080559: cytochrome b-c1 complex subunit 8-like [K00418]
* 100088975: cytochrome b-c1 complex subunit 9-like [K00419]
* UQCR11 (100082774): ubiquinol-cytochrome c reductase, complex III subunit XI [K00420]
* COX3 (808707): cytochrome c oxidase subunit III [K02262]
* COX1 (808704): cytochrome c oxidase subunit I [K02256; EC 7.1.1.9]
* COX2 (808709): cytochrome c oxidase subunit II [K02261]
* 100076685: cytochrome c oxidase subunit 4 isoform 1 [K02263]
* 114806037: cytochrome c oxidase subunit 4 [K02263]
* 100081055: cytochrome c oxidase subunit 5A [K02264]
* 100091270: cytochrome c oxidase subunit 5B [K02265]
* 100079440: cytochrome c oxidase subunit 6A1 [K02266]
* 114809040: cytochrome c oxidase subunit 6a [K02266]
* 114809154: cytochrome c oxidase subunit 6a [K02266]
* 100089037: uncharacterized LOC100089037 [K02267]
* 100074669: cytochrome c oxidase subunit 6C-like [K02268]
* 100076020: cytochrome c oxidase subunit 7A2 [K02270]
* COX7A2L (100091985): cytochrome c oxidase subunit 7A-related protein [K02270]
* 114811991: cytochrome c oxidase subunit 7a [K02270]
* 100073487: cytochrome c oxidase subunit 7B [K02271]
* 100077093: cytochrome c oxidase subunit 7C [K02272]
* 100085791: cytochrome c oxidase subunit 7c [K02272]
* ATP5F1A (100075472): ATP synthase subunit alpha [K02132]
* ATP5F1B (100087676): ATP synthase subunit beta, mitochondrial [K02133; EC 7.1.2.2]
* ATP5F1C (100680772): ATP synthase subunit gamma [K02136]
* ATP5F1D (100090214): ATP synthase subunit delta [K02134]
* ATP5F1E (100074047): ATP synthase subunit epsilon [K02135]
* ATP6 (808705): ATP synthase F0 subunit 6 [K02126]
* ATP5PB (100076804): ATP synthase subunit b [K02127]
* ATP5MC3 (100084526): ATP synthase lipid-binding protein [K02128]
* ATP5MC2 (100090032): ATP synthase F(0) complex subunit C2, mitochondrial [K02128]
* ATP5MC1 (114814979): ATP synthase F(0) complex subunit C1, mitochondrial [K02128]
* ATP5PD (100085769): ATP synthase subunit d [K02138]
* ATP5PO (100083165): ATP synthase subunit O [K02137]
* ATP5PF (114817674): ATP synthase-coupling factor 6, mitochondrial [K02131]
* ATP8 (808702): ATP synthase F0 subunit 8 [K02125]
* PSMA6 (100077605): proteasome subunit alpha type-6-like [K02730; EC 3.4.25.1]
* PSMA2 (100075308): proteasome subunit alpha type-2-like [K02726; EC 3.4.25.1]
* PSMA4 (100082413): proteasome subunit alpha type-4-like [K02728; EC 3.4.25.1]
* PSMA7 (100073396): proteasome subunit alpha type-7-like [K02731; EC 3.4.25.1]
* PSMA5 (100086434): proteasome subunit alpha type-5-like [K02729; EC 3.4.25.1]
* PSMA1 (100093532): proteasome subunit alpha type-1-like [K02725; EC 3.4.25.1]
* PSMA3 (100086673): proteasome subunit alpha type-3-like [K02727; EC 3.4.25.1]
* PSMB6 (114808032): proteasome subunit beta type-6 [K02738; EC 3.4.25.1]
* PSMB7 (100078811): proteasome subunit beta type-7-like [K02739; EC 3.4.25.1]
* PSMB3 (100087357): proteasome subunit beta type-3-like [K02735; EC 3.4.25.1]
* PSMB2 (100077529): proteasome subunit beta type-2-like [K02734; EC 3.4.25.1]
* PSMB5 (100089973): proteasome subunit beta type-5-like [K02737; EC 3.4.25.1]
* PSMB1 (100082504): proteasome subunit beta type-1-like [K02732; EC 3.4.25.1]
* PSMB4 (100091687): proteasome subunit beta type-4-like [K02736; EC 3.4.25.1]
* PSMC2 (100076569): 26S protease regulatory subunit 7-like [K03061]
* PSMC1 (100088021): 26S protease regulatory subunit 4-like [K03062]
* PSMC4 (100088836): 26S protease regulatory subunit 6B-like [K03063]
* PSMC6 (100093302): 26S protease regulatory subunit 10B-like [K03064]
* PSMC3 (100080509): 26S protease regulatory subunit 6A-like [K03065]
* PSMC5 (114815139): 26S proteasome regulatory subunit 8 [K03066]
* PSMD2 (100076043): 26S proteasome non-ATPase regulatory subunit 2-like [K03028]
* PSMD1 (100077344): 26S proteasome non-ATPase regulatory subunit 1-like [K03032]
* PSMD3 (100080824): 26S proteasome non-ATPase regulatory subunit 3 [K03033]
* PSMD9 (100074601): 26S proteasome non-ATPase regulatory subunit 9 isoform X1 [K06693]
* PSMD12 (100079412): 26S proteasome non-ATPase regulatory subunit 12-like [K03035]
* PSMD11 (103166362): 26S proteasome non-ATPase regulatory subunit 11 [K03036]
* PSMD6 (100092874): 26S proteasome non-ATPase regulatory subunit 6-like [K03037]
* PSMD7 (100078921): 26S proteasome non-ATPase regulatory subunit 7-like [K03038]
* PSMD13 (100092761): 26S proteasome non-ATPase regulatory subunit 13-like [K03039]
* PSMD14 (100077210): 26S proteasome non-ATPase regulatory subunit 14-like [K03030]
* PSMD8 (100073491): 26S proteasome non-ATPase regulatory subunit 8-like [K03031]
* ADRM1 (100074418): proteasomal ubiquitin receptor ADRM1 isoform X1 [K06691]
* SEM1 (100093442): 26S proteasome complex subunit DSS1-like [K10881]
* C5 (100681650): complement C5 [K03994]
* C6 (100075246): complement component C6-like [K03995]
* C7 (100088665): complement component C7-like [K03996]
* C8A (100090039): complement component C8 alpha chain-like [K03997]
* C8B (100081005): complement component C8 beta chain-like [K03998]
* C9 (100075936): complement component C9-like [K04000]
* C1QB (114812254): complement C1q subcomponent subunit B [K03987]
* C1QA (100089335): complement C1q subcomponent subunit C-like [K03988]
* 100080523: complement C1q subcomponent subunit C [K03988]
* HSPA8 (100080044): heat shock cognate 71 kDa protein-like [K03283]
* 100091897: heat shock 70 kDa protein 1-like [K03283]
* 114808021: LOW QUALITY PROTEIN: heat shock 70 kDa protein 1A-like [K03283]
* NOTCH1 (100092718): neurogenic locus notch homolog protein 1 isoform X2 [K02599]
* CAV1 (100079536): caveolin 1, caveolae protein, 22kDa [K06278]
* 100091379: caveolin-2-like [K12958]
* CAV2 (114814756): caveolin-2 [K12958]
* CAV3 (114806542): caveolin-3 [K12959]
* PIK3CB (100086270): phosphatidylinositol-4,5-bisphosphate 3-kinase, catalytic subunit beta [K00922; EC 2.7.1.153]
* PIK3CA (100073788): phosphatidylinositol-4 [K00922; EC 2.7.1.153]
* PIK3CD (100074273): phosphatidylinositol 4,5-bisphosphate 3-kinase catalytic subunit delta isoform isoform X1 [K00922; EC 2.7.1.153]
* PIK3R2 (100080187): phosphoinositide-3-kinase, regulatory subunit 2 (beta) [K02649]
* PIK3R3 (100082075): phosphatidylinositol 3-kinase regulatory subunit gamma-like [K02649]
* PIK3R1 (103167126): phosphatidylinositol 3-kinase regulatory subunit alpha [K02649]
* PRKCD (100088214): protein kinase C delta type isoform X3 [K06068; EC 2.7.11.13]
* CYBB (100082988): cytochrome b-245 heavy chain-like [K21421; EC 1.-.-.-]
* 100084242: cytochrome b-245 light chain-like [K08009]
* NCF4 (100086183): neutrophil cytosol factor 4-like [K08012]
* NCF1 (100088825): neutrophil cytosol factor 1-like [K08011]
* NCF2 (100085817): neutrophil cytosol factor 2-like [K08010]
* RAC1 (100076220): ras-related C3 botulinum toxin substrate 1-like [K04392]
* RAC2 (100092844): ras-related C3 botulinum toxin substrate 2-like [K07860]
* MAPK13 (100078507): mitogen-activated protein kinase 13-like [K04441; EC 2.7.11.24]
* MAPK11 (100091330): mitogen-activated protein kinase 11-like [K04441; EC 2.7.11.24]
* MAPK14 (100092264): mitogen-activated protein kinase 14 isoform X1 [K04441; EC 2.7.11.24]
* MAPK12 (100093026): mitogen-activated protein kinase 12-like [K04441; EC 2.7.11.24]
* MAPK9 (100073424): mitogen-activated protein kinase 9 [K04440; EC 2.7.11.24]
* MAPK8 (100076033): mitogen-activated protein kinase 8 [K04440; EC 2.7.11.24]
* MAPK10 (100082590): uncharacterized LOC100082590 [K04440; EC 2.7.11.24]
* MAPK1 (100085480): mitogen-activated protein kinase 1-like [K04371; EC 2.7.11.24]
* MAPK3 (100086487): mitogen-activated protein kinase 3 [K04371; EC 2.7.11.24]
* CREB1 (100093310): cyclic AMP-responsive element-binding protein 1-like [K05870]
* ATF2 (100077942): activating transcription factor 2 [K04450]
* CREB3L3 (100078176): cyclic AMP-responsive element-binding protein 3-like protein 3-like [K09048]
* CREB3L2 (100092528): cyclic AMP-responsive element-binding protein 3-like protein 2-like [K09048]
* CREB3L1 (100076562): cyclic AMP-responsive element-binding protein 3-like protein 1-like [K09048]
* CREB3 (103165821): cyclic AMP-responsive element-binding protein 3 [K09048]
* CREB5 (100080655): cyclic AMP-responsive element-binding protein 5-like [K09047]
* ATF6B (100080771): cyclic AMP-dependent transcription factor ATF-6 beta-like [K09049]
* EGR1 (100087606): early growth response protein 1 [K09203]
* 103165286: interleukin 1 beta [K04519]
* IL6 (100083298): interleukin-6-like [K05405]
* TNF (100085643): tumor necrosis factor-like [K03156]
* GSK3B (100092089): glycogen synthase kinase-3 beta-like [K03083; EC 2.7.11.26]
* CSNK2A2 (100074583): casein kinase II subunit alpha'-like [K03097; EC 2.7.11.1]
* CSNK2A1 (100079695): casein kinase II subunit alpha [K03097; EC 2.7.11.1]
* CSNK2B (114808033): casein kinase II subunit beta isoform X1 [K03115]
* KIF5B (100076805): kinesin family member 5B [K10396; EC 5.6.1.3]
* KIF5C (100088788): kinesin heavy chain [K10396; EC 5.6.1.3]
* KIF5A (103166538): kinesin heavy chain isoform X1 [K10396; EC 5.6.1.3]
* KLC1 (100075996): kinesin light chain 1 isoform X1 [K10407]
* KLC4 (100077087): kinesin light chain 4 [K10407]
* KLC2 (114810131): kinesin light chain 2 [K10407]
* KLC3 (114812115): kinesin light chain 3 [K10407]
* TUBA1B (100079742): tubulin alpha-1B chain-like [K07374]
* 100075816: tubulin alpha-8 chain-like [K07374]
* TUBA1A (100079918): tubulin alpha-1A chain-like [K07374]
* TUBA4A (114811984): tubulin alpha-4A chain [K07374]
* 100088515: tubulin alpha-3 chain [K07374]
* 100085942: tubulin alpha-4A chain [K07374]
* 100077627: tubulin alpha-8 chain isoform X2 [K07374]
* TUBB2A (100079040): tubulin, beta 2A class IIa [K07375]
* TUBB1 (100080473): tubulin beta-6 chain-like [K07375]
* TUBB4A (100086969): tubulin beta-4A chain [K07375]
* TUBB6 (100089091): tubulin beta-5 chain-like [K07375]
* TUBB3 (100080031): tubulin beta-3 chain-like [K07375]
* TUBB4B (100077354): tubulin beta-4B chain [K07375]
* 100079562: tubulin beta-2B chain [K07375]
* TUBB (107546818): tubulin beta chain [K07375]
* 114805411: tubulin beta-2B chain [K07375]
* 114805389: tubulin beta-2A chain isoform X2 [K07375]

Compounds on the reference map, across all species:
Hydrogen peroxide; Calcium cation; 3',5'-Cyclic AMP; Superoxide; Corticosterone

Name of this pathway: Prion disease - Ornithorhynchus anatinus (platypus)
KEGG pathway oaa05020
Class: Human Diseases > Neurodegenerative disease

Prion diseases, also termed transmissible spongiform encephalopathies (TSEs), are a group of fatal neurodegenerative diseases that affect humans and a number of other animal species. The etiology of these diseases is thought to be associated with the conversion of a normal protein, PrPC, into an infectious, pathogenic form, PrPSc. The conversion is induced by prion infections (for example, variant Creutzfeldt-Jakob disease (vCJD), iatrogenic CJD, Kuru), mutations (familial CJD, Gerstmann-Straussler-Scheinker syndrome, fatal familial insomnia (FFI)) or unknown factors (sporadic CJD (sCJD)), and is thought to occur after PrPC has reached the plasma membrane or is re-internalized for degradation. The PrPSc form shows greater protease resistance than PrPC and accumulates in affected individuals, often in the form of extracellular plaques. Pathways that may lead to neuronal death comprise oxidative stress, regulated activation of complement, ubiquitin-proteasome and endosomal-lysosomal systems, synaptic alterations and dendritic atrophy, corticosteroid response, and endoplasmic reticulum stress. In addition, the conformational transition could lead to the lost of a beneficial activity of the natively folded protein, PrPC.

Related pathways:
* Oxidative phosphorylation; Proteasome; Calcium signaling pathway; Autophagy - animal; Protein processing in endoplasmic reticulum; Lysosome; Endocytosis; Apoptosis; Notch signaling pathway; Complement and coagulation cascades; TNF signaling pathway
